Organism: Oryza sativa ssp. indica
Source: MapMan bin assignment (PLAZA 5.0)

CTU1-URM1 pathway (8):
OsR498G0203040500.01, OsR498G0204965600.01, OsR498G1222000200.01, OsR498G1222079400.01, OsR498G0204820200.01, OsR498G0101473200.01, OsR498G0203969700.01, OsR498G0714255400.01

MapMan bin: RNA processing > RNA modification > thiolation
Identifier: 16.5.5
Parent bin: RNA processing > RNA modification
Child terms with annotated genes: RNA processing > RNA modification > thiolation > CTU1-URM1 pathway (8)
